Ubiquinone biosynthesis in Acidihalobacter yilgarnensis F5

Genome GCF_001753245.1 (Gammaproteobacteria); 7 of 9 orthologous groups present.

- UbiA, 4-hydroxybenzoate polyprenyltransferase (COG0382; EC 2.5.1.39): BI364_RS09645 (WP_070078549.1, 289 aa)
- UbiD, 3-polyprenyl-4-hydroxybenzoate decarboxylase catalytic subunit (COG0043; EC 4.1.1.98): BI364_RS00035 (WP_070077018.1, 488 aa)
- UbiX, 3-polyprenyl-4-hydroxybenzoate decarboxylase partner subunit (COG0163; EC 2.5.1.129): BI364_RS03945 (WP_267887968.1, 210 aa)
- UbiH, 2-polyprenyl-6-methoxyphenol hydroxylase (COG0654; EC 1.14.13.240): BI364_RS01785 (WP_070077296.1, 406 aa), BI364_RS01790 (WP_070077297.1, 399 aa)
- AarF, Probable protein kinase of UbiI (COG0661): BI364_RS00210 (WP_070077047.1, 564 aa)
- UbiG, 2-polyprenyl-6-hydroxyphenol methylase (COG2227; EC 2.1.1.222): BI364_RS00725 (WP_233279554.1, 190 aa), BI364_RS06335 (WP_070078011.1, 236 aa), BI364_RS15855 (WP_197495752.1, 229 aa), BI364_RS18385 (WP_197495690.1, 890 aa)
- COQ7, Demethoxyubiquinone hydroxylase (COG2941; EC 1.14.99.60): BI364_RS01675 (WP_070077279.1, 212 aa)
Not found in this genome: UbiC (COG3161), COQ4 (COG5031)
